DTDP-L-rhamnose biosynthesis in Pectobacterium parmentieri

Class: Carbohydrate biosynthesis. Proteins placed by automatic annotation (unreviewed entries).

Member: dTDP-4-dehydrorhamnose 3,5-epimerase (EC 5.1.3.13). Genes: W5S_3002 (A0A0H3I887)
  dTDP-4-dehydro-6-deoxy-alpha-D-glucose = dTDP-4-dehydro-beta-L-rhamnose [RHEA:16969]
Member: dTDP-4-dehydrorhamnose reductase (EC 1.1.1.133). Genes: W5S_3003 (A0A0H3I777)
  dTDP-beta-L-rhamnose + NADP(+) = dTDP-4-dehydro-beta-L-rhamnose + NADPH + H(+) [RHEA:21796]
